Enterobactin biosynthesis in Ochrobactrum quorumnocens

Class: Siderophore biosynthesis. Proteins placed by automatic annotation (unreviewed entries).

Member. Genes: F3W84_00480 (A0A5N1K5X4)
  apo-[aryl-carrier protein] + CoA = holo-[aryl-carrier protein] + adenosine 3',5'-bisphosphate + H(+) [RHEA:48404]
  apo-[peptidyl-carrier protein] + CoA = holo-[peptidyl-carrier protein] + adenosine 3',5'-bisphosphate + H(+) [RHEA:46228]
